A KEGG organism pathway
Organism: Cryptococcus deuterogattii (Eukaryotes > Fungi > Basidiomycetes > Tremellomycetes)
The steps and any description are KEGG's general ones. This genome's genes are matched to them by orthology.

Genes:
* CNBG_3900: myosin heavy chain [K10352]
* CNBG_5500: F-actin capping [K10364]
* CNBG_5566: capping protein (actin filament) muscle Z-line beta [K10365]
* CNBG_3703: enolase [K01689; EC 4.2.1.11]
* CNBG_3394: AMP deaminase [K01490; EC 3.5.4.6]

This pathway is Cytoskeleton in muscle cells - Cryptococcus deuterogattii.
KEGG pathway cdeu04820
Class: Cellular Processes > Cell motility
